A KEGG organism pathway
Organism: Cronobacter turicensis (Prokaryotes > Bacteria > Enterobacteria > Cronobacter)
The steps and any description are KEGG's general ones. This genome's genes are matched to them by orthology.

Reactions:
Cyclohexane-1-carboxylate => trans-4-Hydroxycyclohexanecarboxylate. Cyclohexane-1-carboxylate + 2 Reduced ferredoxin + Oxygen + 2 H+ <=> trans-4-Hydroxycyclohexanecarboxylate + 2 Oxidized ferredoxin + H2O (R13327, EC 1.14.15.40). Catalysed by ferredoxin, 2Fe-2S: fdx (CTU_31250).
2-Hydroxymuconate <=> gamma-Oxalocrotonate (R03966, EC 5.3.2.6). Catalysed by 4-oxalocrotonate tautomerase: pptA (CTU_21130).
3-Oxoadipyl-CoA => Succinyl-CoA + Acetyl-CoA. Succinyl-CoA + Acetyl-CoA <=> CoA + 3-Oxoadipyl-CoA (R00829, EC 2.3.1.16). Catalysed by acetyl-CoA acyltransferase: fadA (CTU_02760), fadI (CTU_29630).
2-Carboxy-2,5-dihydro-5-oxofuran-2-acetate <=> 2-Oxo-2,3-dihydrofuran-5-acetate. 2-Carboxy-2,5-dihydro-5-oxofuran-2-acetate <=> 2-Oxo-2,3-dihydrofuran-5-acetate + CO2 (R03470, EC 4.1.1.44). Catalysed by 4-carboxymuconolactone decarboxylase: CTU_31380.
3-Hydroxypimeloyl-CoA => 3-Oxopimeloyl-CoA. 3-Hydroxypimeloyl-CoA + NAD+ <=> 3-Oxopimeloyl-CoA + NADH + H+ (R05305, EC 1.1.1.35). Catalysed by 3-hydroxyacyl-CoA dehydrogenase / enoyl-CoA hydratase / 3-hydroxybutyryl-CoA epimerase: fadJ (CTU_29620); 3-hydroxyacyl-CoA dehydrogenase / enoyl-CoA hydratase / 3-hydroxybutyryl-CoA epimerase / enoyl-CoA isomerase: fadB (CTU_02770).
3-Oxopimeloyl-CoA => Glutaryl-CoA. 3-Oxopimeloyl-CoA + CoA <=> Glutaryl-CoA + Acetyl-CoA (R05586, EC 2.3.1.16). Catalysed by acetyl-CoA acyltransferase: fadA, fadI.
Crotonoyl-CoA => (S)-3-Hydroxybutanoyl-CoA. (S)-3-Hydroxybutanoyl-CoA <=> Crotonoyl-CoA + H2O (R03026, EC 4.2.1.17). Catalysed by 3-hydroxyacyl-CoA dehydrogenase / enoyl-CoA hydratase / 3-hydroxybutyryl-CoA epimerase: fadJ; 3-hydroxyacyl-CoA dehydrogenase / enoyl-CoA hydratase / 3-hydroxybutyryl-CoA epimerase / enoyl-CoA isomerase: fadB.
Acetoacetyl-CoA => Acetyl-CoA. 2 Acetyl-CoA <=> CoA + Acetoacetyl-CoA (R00238, EC 2.3.1.16, 2.3.1.9). Catalysed by acetyl-CoA C-acetyltransferase: yqeF (CTU_34080); acetyl-CoA acyltransferase: fadA, fadI.

This pathway is Benzoate degradation - Cronobacter turicensis.
KEGG pathway ctu00362
Class: Metabolism > Xenobiotics biodegradation and metabolism
